Organism: Chlamydia felis Fe/C-56. Proteins placed by automatic annotation (unreviewed entries).

Sub-pathway: quinolinate from L-kynurenine
Step 2 of 3: kynureninase (EC 3.7.1.3). Genes: kynU (CF0434, Q254T2)
  3-hydroxy-L-kynurenine + H2O = 3-hydroxyanthranilate + L-alanine + H(+) [RHEA:25143]
  L-kynurenine + H2O = anthranilate + L-alanine + H(+) [RHEA:16813]

Pathway: NAD(+) biosynthesis (cofactor biosynthesis) in Chlamydia felis Fe/C-56.
